Organism: Propionispora vibrioides. Proteins placed by automatic annotation (unreviewed entries).

Sub-pathway: S-adenosylmethioninamine from S-adenosyl-L-methionine
Step 1 of 1: adenosylmethionine decarboxylase (EC 4.1.1.50). Genes: speD (SAMN04490178_13025, A0A1H8XUQ0), speH (SAMN04490178_1333, A0A1H8XXG5)
  S-adenosyl-L-methionine + H(+) = S-adenosyl 3-(methylsulfanyl)propylamine + CO2 [RHEA:15981]

Pathway: S-adenosylmethioninamine biosynthesis (amine and polyamine biosynthesis) in Propionispora vibrioides.
